# Protein biosynthesis > ribosome biogenesis > large ribosomal subunit (LSU) > LSU proteome > component RPP1

Organism: Helianthus annuus
Source: MapMan bin assignment (PLAZA 5.0)

Genes assigned to this bin (6):
- HanXRQChr03g0093051
- HanXRQChr17g0562511
- HanXRQChr09g0250721
- HanXRQChr10g0305311
- HanXRQChr16g0519201
- HanXRQChr06g0168341

Identifier: 17.1.2.1.46
Parent bin: Protein biosynthesis > ribosome biogenesis > large ribosomal subunit (LSU) > LSU proteome
